# Glutathione metabolism - Tenacibaculum platacis
KEGG pathway tplt00480
Organism: Tenacibaculum platacis (Prokaryotes > Bacteria > Bacteroidota > Tenacibaculum)
Genes are placed on KEGG's reference pathway by orthology. The organism may not use every step.
Only part of this genome's gene assignments is listed here.
Class: Metabolism > Metabolism of other amino acids

[Reactions]
  gamma-L-Glutamyl-L-cysteine => Glutathione. ATP + gamma-L-Glutamyl-L-cysteine + Glycine <=> ADP + Orthophosphate + Glutathione (R00497, EC 6.3.2.3). Catalysed by glutathione synthase: gshB (T19A05C_1142).
  Glutathione => Glutathione disulfide. Hydrogen peroxide + 2 Glutathione <=> Glutathione disulfide + 2 H2O (R00274, EC 1.11.1.9). Catalysed by glutathione peroxidase: gpo (T19A05C_1372), gpo (T19A05C_3014).
  Glutathione => Cys-Gly + L-Glutamate. Glutathione + H2O <=> Cys-Gly + L-Glutamate (R00494, EC 3.4.19.13). Catalysed by gamma-glutamyltranspeptidase / glutathione hydrolase: ggt (T19A05C_0156).
  Cys-Gly => Glycine + L-Cysteine. Cys-Gly + H2O <=> L-Cysteine + Glycine (R00899, EC 3.4.13.-). Catalysed by dipeptidase D: pepD (T19A05C_0167).
  Glutathione + L-Amino acid => (5-L-Glutamyl)-L-amino acid + Cys-Gly. Glutathione + L-Amino acid <=> Cys-Gly + (5-L-Glutamyl)-L-amino acid (R01262, EC 2.3.2.2). Catalysed by gamma-glutamyltranspeptidase / glutathione hydrolase: ggt.
  R-S-Glutathione => R-S-Cysteinylglycine + L-Glutamate. R-S-Glutathione + H2O <=> R-S-Cysteinylglycine + L-Glutamate (R03916, EC 2.3.2.2). Catalysed by gamma-glutamyltranspeptidase / glutathione hydrolase: ggt.
  R-S-Cysteinylglycine => S-Substituted L-cysteine + Glycine. R-S-Cysteinylglycine + H2O <=> S-Substituted L-cysteine + Glycine (R04951, EC 3.4.13.-). Catalysed by dipeptidase D: pepD.
  NADP+ => NADPH. Isocitrate + NADP+ <=> 2-Oxoglutarate + CO2 + NADPH + H+ (R00267, EC 1.1.1.42). Catalysed by isocitrate dehydrogenase: icd (T19A05C_0131).
